FAD biosynthesis in Saccharothrix ecbatanensis

Class: Cofactor biosynthesis. Proteins placed by automatic annotation (unreviewed entries).

Sub-pathway: FAD from FMN
Step 1 of 1: FAD synthase (EC 2.7.7.2); riboflavin kinase (EC 2.7.1.26). Genes: F4560_004987 (A0A7W9HMW4)
  FMN + ATP + H(+) = FAD + diphosphate [RHEA:17237]
  riboflavin + ATP = FMN + ADP + H(+) [RHEA:14357]
